Organism: Zea mays M37W
Source: MaizeGDB_E2P2_M37W E2P2 pathway table (computationally predicted pathway/genome database)

Reactions in order:
1. D-ribose 5-phosphate + ATP => H+ + 5-phospho-α-D-ribose 1-diphosphate + AMP (EC 2.7.6.1)
   enzyme: ribose-phosphate diphosphokinase, encoded by Zm00032ab000200, Zm00032ab158820, Zm00032ab238570, Zm00032ab404730

Genes (4): Zm00032ab000200, Zm00032ab158820, Zm00032ab238570, Zm00032ab404730

The pathway described above is: PRPP biosynthesis

Identifier: PWY0-662
Synonyms: 5-phosphoribosyl 1-pyrophosphate biosynthesis
Pathway class: Sugar Phosphate Biosynthesis
Linked pathways: D-ribose 5-phosphate -> pentose phosphate pathway (non-oxidative branch) -> ribose phosphorylation
Evidence in the reference record: experimental

Summary (from the reference record of this pathway):
General background: Phosphoribosyl-α-1-diphosphate (PRPP) is the starting point for the de novo biosynthesis of purines (see DENOVOPURINE3-PWY, superpathway of purine nucleotides de novo biosynthesis I) and histidine biosynthesis and is the phosphoribosyl donor involved in the biosynthesis and salvage of pyrimidines (see UMP biosynthesis, pyrimidine salvage pathway) and tryptophan biosynthesis. Therefore PRPP synthases catalyzing PRPP are believed to be essential for all free living organisms [PMID 15820655]. PRPP may be synthesized from ribose 5-phosphate by PRPP synthase or, alternately, by the enzymes phosphopentomutase, ribose 1-phosphokinase (putative), and ribose 1,5-bisphosphokinase as shown in E. coli [PMID 12700258]. About the pathway: The PRPP synthases catalyzing the formation of PRPP from ribose 5-phosphate (RPP) can be divided into two classes. Class 1 comprises the 'classical' PRPP synthases requiring inorganic phosphate (Pi) for maximal activity. Class 2 is a recently discovered novel group of PRPP synthases which do not need Pi for activity, exhibit a low specificity for diphosphoryl donors and lack allosteric regulation [PMID 11278632] [PMID 11604537]. The genes encoding four isoforms of 5-phospho-D-ribosyl alpha-1-diphosphate synthase, i.e. PRPP synthases 1 to 4 have been identified in Arabidopsis thaliana and partially characterized. PRPP synthases 1 and 2 belong to the classic class I and reach maximal activity only when provided with Pi whereas PRPP synthases 3 and 4 were independent of Pi for activity [PMID 10082968]. The occurrence of those two classes of PRPP synthases in plants has been discussed as a functional redundancy that may support the PRPP formation over a wide range and more independent of intracellular Pi concentrations.
